AGORA2 Streptococcus equi subsp zooepidemicus ATCC 35246: Terpenoid backbone biosynthesis
Organism: Streptococcus equi subsp zooepidemicus ATCC 35246
4 reactions and 1 gene.

- 4-(cytidine 5-diphospho)-2-C-methyl-D-erythritol + ATP -> 2-phospho-4-(cytidine 5-diphospho)-2-C-methyl-D-erythritol + ADP + proton in the cytosol. 4-(cytidine 5-diphospho)-2-C-methyl-D-erythritol kinase (EC 2.7.1.148), encoded by SESEC_RS00590.
- Farnesyl diphosphate + 3 Isopentenyl diphosphate -> all-trans-Hexaprenyl diphosphate + 3 Diphosphate in the cytosol. Hexaprenyl-pyrophosphate-synthase (EC 2.5.1.83), no gene assigned.
- all-trans-Hexaprenyl diphosphate + Isopentenyl diphosphate -> all-trans-Heptaprenyl diphosphate + Diphosphate in the cytosol. trans-hexaprenyltranstransferase (EC 2.5.1.30), no gene assigned.
- all-trans-Heptaprenyl diphosphate + Isopentenyl diphosphate -> all-trans-Octaprenyl diphosphate + Diphosphate in the cytosol. all-trans-Heptaprenyltransferase (EC 2.5.1.90), no gene assigned.